MapMan bin: Cell division > meiotic recombination > meiotic crossover > FANCM-MHF DNA remodeling complex > component MHF1
Species: Oryza sativa Japonica Group
Database: MapMan bin assignment (MapMan store resource 541)
Identifier: 13.3.5.4.2
Parent bin: Cell division > meiotic recombination > meiotic crossover > FANCM-MHF DNA remodeling complex

Genes assigned to this bin (1):
- LOC4335705 (protein MHF1 homolog)
